Organism: Lunatimonas lonarensis. Proteins placed by automatic annotation (unreviewed entries).

Member: ribonucleoside-diphosphate reductase (EC 1.17.4.1). Genes: ADIS_2482 (R7ZSK3)
  a 2'-deoxyribonucleoside 5'-diphosphate + [thioredoxin]-disulfide + H2O = a ribonucleoside 5'-diphosphate + [thioredoxin]-dithiol [RHEA:23252]
Other members. Genes: ADIS_2483 (R7ZSP3)

Pathway: DNA replication (genetic information processing) in Lunatimonas lonarensis.
